Pathway: Carbon fixation in photosynthetic organisms - Vibrio natriegens
KEGG pathway vna00710
Organism: Vibrio natriegens (Prokaryotes > Bacteria > other Gammaproteobacteria > Vibrio)
Derived from the reference map by orthology, which does not show that the pathway is active here.
Only part of this genome's gene assignments is listed here.
Class: Metabolism > Energy metabolism

## CAM (Crassulacean acid metabolism), dark (module M00168, complete in this genome)
1. Phosphoenolpyruvate + CO2 => Oxaloacetate. Orthophosphate + Oxaloacetate <=> H2O + Phosphoenolpyruvate + CO2 (R00345, EC 4.1.1.31). Catalysed by phosphoenolpyruvate carboxylase: PN96_14785.
2. Oxaloacetate => (S)-Malate. (S)-Malate + NAD+ <=> Oxaloacetate + NADH + H+ (R00342, EC 1.1.1.37). Catalysed by malate dehydrogenase: PN96_11695.

## Reductive pentose phosphate cycle (Calvin cycle) (module M00165, partly present)
1. CO2 + D-Ribulose 1,5-bisphosphate => 3-Phospho-D-glycerate. Reaction R00024.
2. 3-Phospho-D-glycerate => 3-Phospho-D-glyceroyl phosphate. ATP + 3-Phospho-D-glycerate <=> ADP + 3-Phospho-D-glyceroyl phosphate (R01512, EC 2.7.2.3). Catalysed by phosphoglycerate kinase: PN96_00900.
3. 3-Phospho-D-glyceroyl phosphate => D-Glyceraldehyde 3-phosphate. D-Glyceraldehyde 3-phosphate + Orthophosphate + NAD+ <=> 3-Phospho-D-glyceroyl phosphate + NADH + H+ (R01061, EC 1.2.1.12). Catalysed by glyceraldehyde 3-phosphate dehydrogenase (phosphorylating): PN96_03030, PN96_17940.
4. D-Glyceraldehyde 3-phosphate <=> Glycerone phosphate (R01015, EC 5.3.1.1). Catalysed by triosephosphate isomerase (TIM): PN96_12085.
5. D-Glyceraldehyde 3-phosphate + Glycerone phosphate => D-Fructose 1,6-bisphosphate. D-Fructose 1,6-bisphosphate <=> Glycerone phosphate + D-Glyceraldehyde 3-phosphate (R01068, EC 4.1.2.13). Catalysed by fructose-bisphosphate aldolase, class II: PN96_00905.
6. D-Fructose 1,6-bisphosphate => D-Fructose 6-phosphate. D-Fructose 1,6-bisphosphate + H2O <=> D-Fructose 6-phosphate + Orthophosphate (R00762, EC 3.1.3.11). Catalysed by fructose-1,6-bisphosphatase II: PN96_12055; fructose-1,6-bisphosphatase I: PN96_11745.
7. D-Fructose 6-phosphate + D-Glyceraldehyde 3-phosphate <=> D-Erythrose 4-phosphate + D-Xylulose 5-phosphate (R01067, EC 2.2.1.1). Catalysed by transketolase: PN96_00890, PN96_18160.
8. D-Erythrose 4-phosphate + Glycerone phosphate => Sedoheptulose 1,7-bisphosphate. Sedoheptulose 1,7-bisphosphate <=> Glycerone phosphate + D-Erythrose 4-phosphate (R01829, EC 4.1.2.13). Catalysed by fructose-bisphosphate aldolase, class II: PN96_00905.
9. From the product of step 7: D-Erythrose 4-phosphate + D-Fructose 6-phosphate => Sedoheptulose 7-phosphate + D-Glyceraldehyde 3-phosphate. Sedoheptulose 7-phosphate + D-Glyceraldehyde 3-phosphate <=> D-Erythrose 4-phosphate + D-Fructose 6-phosphate (R08575, EC 2.2.1.2). Catalysed by transaldolase: PN96_18165.
10. From the product of step 8: Sedoheptulose 1,7-bisphosphate => Sedoheptulose 7-phosphate. Reaction R01845.
11. Sedoheptulose 7-phosphate + D-Glyceraldehyde 3-phosphate <=> D-Ribose 5-phosphate + D-Xylulose 5-phosphate (R01641, EC 2.2.1.1). Catalysed by transketolase: PN96_00890, PN96_18160.
12. D-Ribose 5-phosphate <=> D-Ribulose 5-phosphate (R01056, EC 5.3.1.6). Catalysed by ribose 5-phosphate isomerase A: PN96_00935.
13. From the product of step 11: D-Xylulose 5-phosphate => D-Ribulose 5-phosphate. D-Ribulose 5-phosphate <=> D-Xylulose 5-phosphate (R01529, EC 5.1.3.1). Catalysed by ribulose-phosphate 3-epimerase: PN96_14875.
14. D-Ribulose 5-phosphate => D-Ribulose 1,5-bisphosphate. ATP + D-Ribulose 5-phosphate <=> ADP + D-Ribulose 1,5-bisphosphate (R01523, EC 2.7.1.19). Catalysed by phosphoribulokinase: PN96_14645.

## Further reactions
- Oxaloacetate => Phosphoenolpyruvate. ATP + Oxaloacetate <=> ADP + Phosphoenolpyruvate + CO2 (R00341, EC 4.1.1.49). Catalysed by phosphoenolpyruvate carboxykinase (ATP): PN96_12720.
- (S)-Malate <=> Pyruvate + CO2. (S)-Malate + NADP+ <=> Pyruvate + CO2 + NADPH + H+ (R00216, EC 1.1.1.40). Catalysed by malate dehydrogenase (oxaloacetate-decarboxylating)(NADP+): PN96_14755.

## Modules complete in this genome
- CAM (Crassulacean acid metabolism), dark (M00168)
